Pathway: Nicotinate and nicotinamide metabolism - Amygdalobacter nucleatus
KEGG pathway anq00760
Organism: Amygdalobacter nucleatus (Prokaryotes > Bacteria > Clostridia > Amygdalobacter)
Projected from a reference pathway through KEGG orthologs, so not all of it need apply to this organism.
Class: Metabolism > Metabolism of cofactors and vitamins

[Reactions]
- Nicotinate D-ribonucleotide <=> Deamino-NAD+. ATP + Nicotinate D-ribonucleotide <=> Diphosphate + Deamino-NAD+ (R03005, EC 2.7.7.18). Catalysed by nicotinate-nucleotide adenylyltransferase: PYS63_02850.
- Deamino-NAD+ => NAD+. ATP + Deamino-NAD+ + L-Glutamine + H2O <=> AMP + Diphosphate + NAD+ + L-Glutamate (R00257, EC 6.3.5.1). Catalysed by NAD+ synthase (glutamine-hydrolysing): nadE (PYS63_02165).
- Nicotinate D-ribonucleotide <=> Nicotinate. Nicotinate D-ribonucleotide + Diphosphate + ADP + Orthophosphate <=> Nicotinate + 5-Phospho-alpha-D-ribose 1-diphosphate + ATP + H2O + H+ (R01724, EC 6.3.4.21). Catalysed by nicotinate phosphoribosyltransferase: PYS63_03270.
- Nicotinate D-ribonucleoside <=> Nicotinate. Nicotinate D-ribonucleoside + Orthophosphate <=> Nicotinate + alpha-D-Ribose 1-phosphate + H+ (R02295, EC 2.4.2.1). Catalysed by purine-nucleoside phosphorylase: PYS63_06500.
- Nicotinamide D-ribonucleotide <=> NAD+. ATP + Nicotinamide D-ribonucleotide <=> Diphosphate + NAD+ (R00137, EC 2.7.7.18). Catalysed by nicotinate-nucleotide adenylyltransferase: PYS63_02850.
- NAD+ => NADP+. ATP + NAD+ <=> ADP + NADP+ (R00104, EC 2.7.1.23). Catalysed by NAD+ kinase: PYS63_05515.
- Nicotinamide D-ribonucleotide => Nicotinate D-ribonucleotide. Nicotinamide D-ribonucleotide + H2O <=> Nicotinate D-ribonucleotide + Ammonia (R02322, EC 3.5.1.42). Catalysed by nicotinamide-nucleotide amidase: PYS63_02725.
- Nicotinamide-beta-riboside <=> Nicotinamide. Nicotinamide-beta-riboside + Orthophosphate <=> Nicotinamide + alpha-D-Ribose 1-phosphate (R02294, EC 2.4.2.1). Catalysed by purine-nucleoside phosphorylase: PYS63_06500.
